(R)-pantothenate biosynthesis in Buttiauxella izardii

Class: Cofactor biosynthesis. Proteins placed by automatic annotation (unreviewed entries).

Sub-pathway: (R)-pantoate from 3-methyl-2-oxobutanoate
Step 1 of 2: 3-methyl-2-oxobutanoate hydroxymethyltransferase (EC 2.1.2.11). Genes: panB (D6029_05370, A0A3A5K2I3), panB (D6029_07520, A0A3A5K5Q0)
  (6R)-5,10-methylene-5,6,7,8-tetrahydrofolate + 3-methyl-2-oxobutanoate + H2O = 2-dehydropantoate + (6S)-5,6,7,8-tetrahydrofolate [RHEA:11824]
Step 2 of 2: 2-dehydropantoate 2-reductase (EC 1.1.1.169). Genes: D6029_22145 (A0A3A5JQ38)
  (R)-pantoate + NADP(+) = 2-dehydropantoate + NADPH + H(+) [RHEA:16233]

Sub-pathway: beta-alanine from L-aspartate
Step 1 of 1: aspartate 1-decarboxylase (EC 4.1.1.11). Genes: panD (D6029_05360, A0A3A5K183)
  L-aspartate + H(+) = beta-alanine + CO2 [RHEA:19497]

Sub-pathway: (R)-pantothenate from (R)-pantoate and beta-alanine
Step 1 of 1: pantoate--beta-alanine ligase (AMP-forming) (EC 6.3.2.1). Genes: panC (D6029_05365, A0A3A5JWJ2)
  (R)-pantoate + beta-alanine + ATP = (R)-pantothenate + AMP + diphosphate + H(+) [RHEA:10912]
